Glyoxylate Metabolism in Rhizobium flavum YW14
Subsystem of EMBL GEMs Rhizobium flavum YW14, a genome-scale metabolic model of Rhizobium flavum YW14. It holds 3 reactions and 2 genes.
The model file names no subsystems; reactions are grouped by the subsystem or pathway that their identifiers have in BiGG, VMH, KEGG or MetaCyc, so a group may be only a fragment of its pathway.

- Glyoxylate + H+ + NADH => Glycolate + NAD+ in the cytosol. Glycolate dehydrogenase (NAD) (EC 1.1.1.79), encoded by WP_077548548.1 or WP_077549718.1.
- Glyoxylate + H+ + NADPH => Glycolate + NADP+ in the cytosol. Glycolate dehydrogenase (NADP) (EC 1.1.1.79), encoded by WP_077548548.1 or WP_077549718.1.
- ATP + CoA + Oxalate => AMP + Oxalyl-CoA + Diphosphate in the cytosol. OXACOAL (EC 6.2.1.8), no gene assigned.

Genes: WP_077548548.1, WP_077549718.1